A KEGG organism pathway
Organism: Lentilactobacillus buchneri subsp. silagei CD034 (Prokaryotes > Bacteria > Bacilli > Lentilactobacillus)
The steps and any description are KEGG's general ones. This genome's genes are matched to them by orthology.

Reactions:
(3S)-3-Hydroxyadipyl-CoA => 3-Oxoadipyl-CoA. (3S)-3-Hydroxyadipyl-CoA + NAD+ <=> 3-Oxoadipyl-CoA + NADH + H+ (R06941, EC 1.1.1.157). Catalysed by 3-hydroxybutyryl-CoA dehydrogenase: hbd1 (LBUCD034_0049), LBUCD034_0128, hbd3 (LBUCD034_2391).
Phenylpyruvate <=> L-Phenylalanine. L-Phenylalanine + 2-Oxoglutarate <=> Phenylpyruvate + L-Glutamate (R00694, EC 2.6.1.9). Catalysed by histidinol-phosphate aminotransferase: hisc1 (LBUCD034_0764), hisc3 (LBUCD034_1875).
2-Phenylacetamide => Phenylacetic acid. 2-Phenylacetamide + H2O <=> Phenylacetic acid + Ammonia (R02540, EC 3.5.1.4). Catalysed by amidase: LBUCD034_0112, nylA (LBUCD034_2231).
Phenylethyl alcohol <=> Phenylacetaldehyde. Phenylethyl alcohol + NAD+ <=> Phenylacetaldehyde + NADH + H+ (R02611, EC 1.1.1.90). Catalysed by aryl-alcohol dehydrogenase: adh1 (LBUCD034_0155), LBUCD034_0872, adhC (LBUCD034_2003).

This pathway is Phenylalanine metabolism - Lentilactobacillus buchneri subsp. silagei CD034.
KEGG pathway lbn00360
Class: Metabolism > Amino acid metabolism
